NADH dehydrogenase in Hyphomicrobium MC1

Genome GCF_000253295.1 (Alphaproteobacteria); 15 of 15 orthologous groups present.

- NuoB, NADH:ubiquinone oxidoreductase 20 kD subunit (chain B) or related Fe-S oxidoreductase (COG0377; EC 7.1.1.2): HYPMC_RS13420 (WP_013948517.1, 197 aa)
  a ubiquinone + NADH + 5 H(+)(in) = a ubiquinol + NAD(+) + 4 H(+)(out)
- NuoD, NADH:ubiquinone oxidoreductase 49 kD subunit (chain D) (COG0649; EC 7.1.1.2): HYPMC_RS13400 (WP_013948513.1, 396 aa)
  a ubiquinone + NADH + 5 H(+)(in) = a ubiquinol + NAD(+) + 4 H(+)(out)
- NuoK, NADH:ubiquinone oxidoreductase subunit 11 or 4L (chain K) (COG0713; EC 7.1.1.2): HYPMC_RS13355 (WP_013948504.1, 102 aa)
  a ubiquinone + NADH + 5 H(+)(in) = a ubiquinol + NAD(+) + 4 H(+)(out)
- NuoA, NADH:ubiquinone oxidoreductase subunit 3 (chain A) (COG0838; EC 7.1.1.2): HYPMC_RS13425 (WP_013948518.1, 121 aa)
  a ubiquinone + NADH + 5 H(+)(in) = a ubiquinol + NAD(+) + 4 H(+)(out)
- NuoJ, NADH:ubiquinone oxidoreductase subunit 6 (chain J) (COG0839; EC 7.1.1.2): HYPMC_RS13360 (WP_013948505.1, 216 aa)
  a ubiquinone + NADH + 5 H(+)(in) = a ubiquinol + NAD(+) + 4 H(+)(out)
- NuoC, NADH:ubiquinone oxidoreductase 27 kD subunit (chain C) (COG0852; EC 7.1.1.2): HYPMC_RS13415 (WP_024276165.1, 201 aa)
  a ubiquinone + NADH + 5 H(+)(in) = a ubiquinol + NAD(+) + 4 H(+)(out)
- NuoH, NADH:ubiquinone oxidoreductase subunit 1 (chain H) (COG1005; EC 7.1.1.2): HYPMC_RS13370 (WP_013948507.1, 361 aa)
  a ubiquinone + NADH + 5 H(+)(in) = a ubiquinol + NAD(+) + 4 H(+)(out)
- NuoN, NADH:ubiquinone oxidoreductase subunit 2 (chain N) (COG1007; EC 7.1.1.2): HYPMC_RS13340 (WP_013948501.1, 487 aa)
  a ubiquinone + NADH + 5 H(+)(in) = a ubiquinol + NAD(+) + 4 H(+)(out)
- NuoM, NADH:ubiquinone oxidoreductase subunit 4 (chain M) (COG1008; EC 7.1.1.2): HYPMC_RS13345 (WP_013948502.1, 499 aa)
  a ubiquinone + NADH + 5 H(+)(in) = a ubiquinol + NAD(+) + 4 H(+)(out)
- NuoL, Membrane H+-translocase/NADH:ubiquinone oxidoreductase subunit 5 (chain L)/Multisubunit Na+/H+ antiporter, MnhA subunit (COG1009; EC 7.1.1.2): HYPMC_RS13350 (WP_013948503.1, 652 aa)
  a ubiquinone + NADH + 5 H(+)(in) = a ubiquinol + NAD(+) + 4 H(+)(out)
- NuoG, NADH dehydrogenase/NADH:ubiquinone oxidoreductase 75 kD subunit (chain G) (COG1034; EC 7.1.1.2): HYPMC_RS13375 (WP_013948508.1, 698 aa)
  a ubiquinone + NADH + 5 H(+)(in) = a ubiquinol + NAD(+) + 4 H(+)(out)
- NuoI, Formate hydrogenlyase subunit 6/NADH:ubiquinone oxidoreductase 23 kD subunit (chain I) (COG1143; EC 7.1.1.2): HYPMC_RS13365 (WP_013948506.1, 162 aa)
  a ubiquinone + NADH + 5 H(+)(in) = a ubiquinol + NAD(+) + 4 H(+)(out)
- NuoF, NADH:ubiquinone oxidoreductase, NADH-binding 51 kD subunit (chain F) (COG1894; EC 7.1.1.2): HYPMC_RS04505 (WP_013946616.1, 521 aa), HYPMC_RS13380 (WP_013948509.1, 428 aa)
  a ubiquinone + NADH + 5 H(+)(in) = a ubiquinol + NAD(+) + 4 H(+)(out)
- NuoE, NADH:ubiquinone oxidoreductase 24 kD subunit (chain E) (COG1905; EC 7.1.1.2): HYPMC_RS04510 (WP_013946617.1, 175 aa), HYPMC_RS13385 (WP_013948510.1, 413 aa)
  a ubiquinone + NADH + 5 H(+)(in) = a ubiquinol + NAD(+) + 4 H(+)(out)
- NDUFA12, NADH:ubiquinone oxidoreductase NDUFA12 subunit (Leigh syndrome) (COG3761): HYPMC_RS12875 (WP_013948400.1, 132 aa)
